Menaquinone biosynthesis in Christiangramia gaetbulicola

Class: Quinol/quinone metabolism. Proteins placed by automatic annotation (unreviewed entries).

Sub-pathway: menaquinol from 1,4-dihydroxy-2-naphthoate
Step 1 of 2: 1,4-dihydroxy-2-naphthoate polyprenyltransferase (EC 2.5.1.74). Genes: menA (C8P64_2761, A0A2T6AEU4)
  an all-trans-polyprenyl diphosphate + 1,4-dihydroxy-2-naphthoate + H(+) = a 2-demethylmenaquinol + CO2 + diphosphate [RHEA:26478]
Step 2 of 2: demethylmenaquinone methyltransferase (EC 2.1.1.163). Genes: menG (C8P64_0206, A0A2T6AK90)
  a 2-demethylmenaquinol + S-adenosyl-L-methionine = a menaquinol + S-adenosyl-L-homocysteine + H(+) [RHEA:42640]

Not placed at a step:
Member: 2-succinyl-5-enolpyruvyl-6-hydroxy-3-cyclohexene-1-carboxylic-acid synthase (EC 2.2.1.9). Genes: menD (C8P64_2992, A0A2T6AFG4)
  isochorismate + 2-oxoglutarate + H(+) = 5-enolpyruvoyl-6-hydroxy-2-succinyl-cyclohex-3-ene-1-carboxylate + CO2 [RHEA:25593]
Member: 1,4-dihydroxy-2-naphthoyl-CoA synthase (EC 4.1.3.36). Genes: menB (C8P64_2997, A0A2T6AFK0)
  2-succinylbenzoyl-CoA + H(+) = 1,4-dihydroxy-2-naphthoyl-CoA + H2O [RHEA:26562]
